Nitrate reduction (assimilation) in Polytolypa hystricis UAMH7299

Class: Nitrogen metabolism. Proteins placed by automatic annotation (unreviewed entries).

Other members. Genes: AJ80_09904 (A0A2B7WGV5)
